L-phenylalanine degradation in Pseudorhodoplanes sinuspersici

Class: Amino-acid degradation. Proteins placed by automatic annotation (unreviewed entries).

Sub-pathway: acetoacetate and fumarate from L-phenylalanine
Step 4 of 6: homogentisate 1,2-dioxygenase (EC 1.13.11.5). Genes: hmgA (CAK95_19980, A0A1W6ZUW4)
  homogentisate + O2 = 4-maleylacetoacetate + H(+) [RHEA:15449]
